Siroheme biosynthesis in Sphingomonas populi

Class: Porphyrin-containing compound metabolism. Proteins placed by automatic annotation (unreviewed entries).

Sub-pathway: sirohydrochlorin from precorrin-2
Step 1 of 1: precorrin-2 dehydrogenase (EC 1.3.1.76). Genes: EWE75_04625 (A0A4V2DDP5)
  precorrin-2 + NAD(+) = sirohydrochlorin + NADH + 2 H(+) [RHEA:15613]

Not placed at a step:
Other members. Genes: cobA (EWE75_13480, A0A4Q6XVH0), cobA (EWE75_19935, A0A4Q6XWB7), cobA (EWE75_02915, A0A4Q6Y104)
